Organism: Actibacterium naphthalenivorans. Proteins placed by automatic annotation (unreviewed entries).

Sub-pathway: D-ribose 5-phosphate from beta-D-ribopyranose
Step 2 of 2: ribokinase (EC 2.7.1.15). Genes: rbsK (GGR17_001394, A0A840C9R2)
  D-ribose + ATP = D-ribose 5-phosphate + ADP + H(+) [RHEA:13697]

Pathway: D-ribose degradation (carbohydrate metabolism) in Actibacterium naphthalenivorans.
